Pathway: Pantothenate and CoA biosynthesis - Oceanobacillus iheyensis
KEGG pathway oih00770
Organism: Oceanobacillus iheyensis (Prokaryotes > Bacteria > Bacilli > Oceanobacillus)
Derived from the reference map by orthology, which does not show that the pathway is active here.
Class: Metabolism > Metabolism of cofactors and vitamins

[Pantothenate biosynthesis, valine/L-aspartate => pantothenate (module M00119, complete in this genome)]
1. L-Valine <=> 3-Methyl-2-oxobutanoic acid. L-Valine + 2-Oxoglutarate <=> 3-Methyl-2-oxobutanoic acid + L-Glutamate (R01214, EC 2.6.1.42). Catalysed by branched-chain amino acid aminotransferase: OB2628.
2. 3-Methyl-2-oxobutanoic acid => 2-Dehydropantoate. 5,10-Methylenetetrahydrofolate + 3-Methyl-2-oxobutanoic acid + H2O <=> Tetrahydrofolate + 2-Dehydropantoate (R01226, EC 2.1.2.11). Catalysed by 3-methyl-2-oxobutanoate hydroxymethyltransferase: OB3274.
3. 2-Dehydropantoate <=> (R)-Pantoate. (R)-Pantoate + NADP+ <=> 2-Dehydropantoate + NADPH + H+ (R02472, EC 1.1.1.169). Catalysed by 2-dehydropantoate 2-reductase: OB3273.
4. New starting compound: L-Aspartate => beta-Alanine. L-Aspartate <=> beta-Alanine + CO2 (R00489, EC 4.1.1.11). Catalysed by aspartate 1-decarboxylase: panD (OB1763).
5. (R)-Pantoate + beta-Alanine => Pantothenate. ATP + (R)-Pantoate + beta-Alanine <=> AMP + Diphosphate + Pantothenate (R02473, EC 6.3.2.1). Catalysed by pantoate--beta-alanine ligase: OB3275.

[Coenzyme A biosynthesis, pantothenate => CoA (module M00120, complete in this genome)]
1. Pantothenate => D-4'-Phosphopantothenate. ATP + Pantothenate <=> ADP + D-4'-Phosphopantothenate (R03018, EC 2.7.1.33). Catalysed by type III pantothenate kinase: OB0081; type II pantothenate kinase: OB2682.
2. D-4'-Phosphopantothenate => (R)-4'-Phosphopantothenoyl-L-cysteine. CTP + D-4'-Phosphopantothenate + L-Cysteine <=> CMP + Diphosphate + (R)-4'-Phosphopantothenoyl-L-cysteine (R04231, EC 6.3.2.5). Catalysed by phosphopantothenoylcysteine decarboxylase / phosphopantothenate---cysteine ligase: OB1504.
3. (R)-4'-Phosphopantothenoyl-L-cysteine => Pantetheine 4'-phosphate. (R)-4'-Phosphopantothenoyl-L-cysteine <=> Pantetheine 4'-phosphate + CO2 (R03269, EC 4.1.1.36). Catalysed by phosphopantothenoylcysteine decarboxylase / phosphopantothenate---cysteine ligase: OB1504.
4. Pantetheine 4'-phosphate <=> Dephospho-CoA. ATP + Pantetheine 4'-phosphate <=> Diphosphate + Dephospho-CoA (R03035, EC 2.7.7.3). Catalysed by pantetheine-phosphate adenylyltransferase: coaD (OB1451).
5. Dephospho-CoA => CoA. ATP + Dephospho-CoA <=> ADP + CoA (R00130, EC 2.7.1.24). Catalysed by dephospho-CoA kinase: OB2161.

[Further reactions]
  3-Aminopropanal => beta-Alanine. 3-Aminopropanal + NAD+ + H2O <=> beta-Alanine + NADH + H+ (R00904, EC 1.2.1.3). Catalysed by aldehyde dehydrogenase (NAD+): OB0222, OB0484, OB1857.
  CoA + Apo-[acyl-carrier protein] => Acyl-carrier protein + Adenosine 3',5'-bisphosphate. CoA + Apo-[acyl-carrier protein] <=> Adenosine 3',5'-bisphosphate + Acyl-carrier protein (R01625, EC 2.7.8.7, 2.7.8.-). Catalysed by holo-[acyl-carrier protein] synthase: OB0619; 4'-phosphopantetheinyl transferase: OB0961.
  Pyruvate => (S)-2-Acetolactate. (S)-2-Acetolactate + CO2 <=> 2 Pyruvate (R00226, EC 2.2.1.6). Catalysed by acetolactate synthase I/II/III large subunit: OB2281, ilvB (OB2623), OB3237; acetolactate synthase I/III small subunit: ilvN (OB2622).
  (S)-2-Acetolactate => (R)-2,3-Dihydroxy-3-methylbutanoate. (R)-2,3-Dihydroxy-3-methylbutanoate + NADP+ <=> (S)-2-Acetolactate + NADPH + H+ (R04439, EC 1.1.1.86). Catalysed by ketol-acid reductoisomerase: ilvC (OB2621).
  (R)-2,3-Dihydroxy-3-methylbutanoate => 3-Methyl-2-oxobutanoic acid. (R)-2,3-Dihydroxy-3-methylbutanoate <=> 3-Methyl-2-oxobutanoic acid + H2O (R04441, EC 4.2.1.9). Catalysed by dihydroxy-acid dehydratase: ilvD (OB2624).
  Pantetheine => Pantetheine 4'-phosphate. ATP + Pantetheine <=> ADP + Pantetheine 4'-phosphate (R02971, EC 2.7.1.33). Catalysed by type III pantothenate kinase: OB0081; type II pantothenate kinase: OB2682.
  N-((R)-Pantothenoyl)-L-cysteine => (R)-4'-Phosphopantothenoyl-L-cysteine. ATP + N-((R)-Pantothenoyl)-L-cysteine <=> ADP + (R)-4'-Phosphopantothenoyl-L-cysteine (R04391, EC 2.7.1.33). Catalysed by type III pantothenate kinase: OB0081; type II pantothenate kinase: OB2682.

[Modules complete in this genome]
  Valine/isoleucine biosynthesis, pyruvate => valine / 2-oxobutanoate => isoleucine (M00019)
  Pantothenate biosynthesis, valine/L-aspartate => pantothenate (M00119)
  Coenzyme A biosynthesis, pantothenate => CoA (M00120)
